# Base excision repair - Mammaliicoccus sciuri
KEGG pathway sscu03410
Organism: Mammaliicoccus sciuri (Prokaryotes > Bacteria > Bacilli > Mammaliicoccus)
Projected from a reference pathway through KEGG orthologs, so not all of it need apply to this organism.
Class: Genetic Information Processing > Replication and repair

[Genes]
nth (CEP64_06060): endonuclease III [K10773; EC 3.2.2.-, 4.2.99.18]
CEP64_11410: uracil-DNA glycosylase [K03648; EC 3.2.2.27]
mutY (CEP64_03740): A/G-specific adenine glycosylase [K03575; EC 3.2.2.31]
CEP64_12090: DNA-3-methyladenine glycosylase [K03652; EC 3.2.2.21]
CEP64_04855: DNA-formamidopyrimidine glycosylase [K10563; EC 3.2.2.23, 4.2.99.18]
CEP64_10110: DNA-3-methyladenine glycosylase 2 family protein [K01247; EC 3.2.2.21]
CEP64_10195: DNA-3-methyladenine glycosylase I [K01246; EC 3.2.2.20]
CEP64_05480: deoxyribonuclease IV [K01151; EC 3.1.21.2]
CEP64_04850: DNA polymerase I [K02335; EC 2.7.7.7]
recJ (CEP64_05085): single-stranded-DNA-specific exonuclease RecJ [K07462; EC 3.1.-.-]
ligA (CEP64_03520): NAD-dependent DNA ligase LigA [K01972; EC 6.5.1.2]
